A KEGG organism pathway
Organism: Nipponia nippon (crested ibis) (Eukaryotes > Animals > Birds > other Neoaves)
Projected from a reference pathway through KEGG orthologs, so not all of it need apply to this organism.

Reaction sequence 1:
1) D-Galactose <=> alpha-D-Galactose (R10619, EC 5.1.3.3). Catalysed by aldose 1-epimerase: GALM (104022127).
2) alpha-D-Galactose => alpha-D-Galactose 1-phosphate. ATP + alpha-D-Galactose <=> ADP + alpha-D-Galactose 1-phosphate (R01092, EC 2.7.1.6). Catalysed by galactokinase: GALK1 (104022880).
3) alpha-D-Galactose 1-phosphate + UDP-glucose <=> UDP-alpha-D-galactose + D-Glucose 1-phosphate. UDP-glucose + alpha-D-Galactose 1-phosphate <=> D-Glucose 1-phosphate + UDP-alpha-D-galactose (R00955, EC 2.7.7.12). Catalysed by UDPglucose--hexose-1-phosphate uridylyltransferase: 104012758, GALT (104017600).
4) UDP-alpha-D-galactose <=> UDP-glucose. UDP-glucose <=> UDP-alpha-D-galactose (R00291, EC 5.1.3.2). Catalysed by UDP-glucose 4-epimerase: GALE (104017742).

Further reactions:
* D-Galactose <=> Galactitol. D-Galactose + NADH + H+ <=> Galactitol + NAD+ (R01093, EC 1.1.1.21). Catalysed by aldehyde reductase: 104017941, 104017961, 104020199, 104020240.
* D-Tagatose 6-phosphate <=> D-Tagatose 1,6-bisphosphate. D-Tagatose 6-phosphate + ATP <=> D-Tagatose 1,6-bisphosphate + ADP (R03236, EC 2.7.1.11). Catalysed by 6-phosphofructokinase 1: PFKL (104010632), PFKM (104017540), PFKP (104022264).
* D-Tagatose 6-phosphate <=> D-Tagatose 1,6-bisphosphate. CTP + D-Tagatose 6-phosphate <=> CDP + D-Tagatose 1,6-bisphosphate (R03237, EC 2.7.1.11). Catalysed by 6-phosphofructokinase 1: PFKL, PFKM, PFKP.
* D-Tagatose 6-phosphate <=> D-Tagatose 1,6-bisphosphate. UTP + D-Tagatose 6-phosphate <=> UDP + D-Tagatose 1,6-bisphosphate (R03238, EC 2.7.1.11). Catalysed by 6-phosphofructokinase 1: PFKL, PFKM, PFKP.
* D-Tagatose 6-phosphate <=> D-Tagatose 1,6-bisphosphate. ITP + D-Tagatose 6-phosphate <=> IDP + D-Tagatose 1,6-bisphosphate (R03239, EC 2.7.1.11). Catalysed by 6-phosphofructokinase 1: PFKL, PFKM, PFKP.
* D-Galactose <=> Galactitol. D-Galactose + NADPH + H+ <=> Galactitol + NADP+ (R01095, EC 1.1.1.21). Catalysed by aldehyde reductase: 104017941, 104017961, 104020199, 104020240.
* UDP-alpha-D-galactose => Lactose. UDP-alpha-D-galactose + D-Glucose <=> UDP + Lactose (R00503, EC 2.4.1.22). Catalysed by beta-1,4-galactosyltransferase 1: B4GALT1 (104022647); beta-1,4-galactosyltransferase 2: B4GALT2 (104015428).
* Lactose => alpha-D-Glucose + D-Galactose. Lactose + H2O <=> alpha-D-Glucose + D-Galactose (R01678, EC 3.2.1.108, 3.2.1.23). Catalysed by lactase-phlorizin hydrolase: LCT (104009760); beta-galactosidase: GLB1 (104012153).
* alpha-D-Glucose <=> alpha-D-Glucose 6-phosphate. ATP + alpha-D-Glucose <=> ADP + alpha-D-Glucose 6-phosphate (R01786, EC 2.7.1.1, 2.7.1.2). Catalysed by hexokinase: HKDC1 (104013489), HK1 (104013490), HK2 (104017587), HK3 (104018992); glucokinase: GCK (104022603).
* alpha-D-Glucose 6-phosphate <=> alpha-D-Glucose. alpha-D-Glucose 6-phosphate + H2O <=> alpha-D-Glucose + Orthophosphate (R01788, EC 3.1.3.9). Catalysed by glucose-6-phosphatase: G6PC1 (104009880), G6PC2 (104009980), G6PC3 (104012311).
* alpha-D-Galactosyl-(1->3)-1D-myo-inositol <=> D-Galactose + myo-Inositol. alpha-D-Galactosyl-(1->3)-1D-myo-inositol + H2O <=> myo-Inositol + D-Galactose (R01194, EC 3.2.1.22). Catalysed by alpha-galactosidase: GLA (104015353).
* Raffinose => Sucrose. Raffinose + H2O <=> D-Galactose + Sucrose (R01103, EC 3.2.1.22). Catalysed by alpha-galactosidase: GLA.
* Sucrose => D-Glucose + D-Fructose. Sucrose + H2O <=> D-Fructose + D-Glucose (R00801, EC 3.2.1.20). Catalysed by alpha-glucosidase: 104010791; maltase-glucoamylase: 104009172; lysosomal alpha-glucosidase: GAA (104014328); neutral alpha-glucosidase C: GANC (104020436).
* Melibiose => D-Galactose + D-Glucose. Melibiose + H2O <=> D-Galactose + D-Glucose (R01101, EC 3.2.1.22). Catalysed by alpha-galactosidase: GLA.
* Stachyose => D-Galactose + Raffinose. Stachyose + H2O <=> Raffinose + D-Galactose (R03634, EC 3.2.1.22). Catalysed by alpha-galactosidase: GLA.
* D-Gal alpha 1->6D-Gal alpha 1->6D-Glucose => Melibiose + D-Galactose. D-Gal alpha 1->6D-Gal alpha 1->6D-Glucose + H2O <=> D-Galactose + Melibiose (R05549, EC 3.2.1.22). Catalysed by alpha-galactosidase: GLA.
* D-Glucose 1-phosphate <=> UDP-glucose. UTP + D-Glucose 1-phosphate <=> Diphosphate + UDP-glucose (R00289, EC 2.7.7.9). Catalysed by UTP--glucose-1-phosphate uridylyltransferase: UGP2 (104014918).
* D-Glucose 1-phosphate <=> alpha-D-Glucose 6-phosphate (R00959, EC 5.4.2.2). Catalysed by phosphoglucomutase: PGM1 (104009250); phosphoglucomutase / phosphopentomutase: PGM2 (104009814).
* 3-beta-D-Galactosyl-sn-glycerol <=> Glycerol + D-Galactose. 3-beta-D-Galactosyl-sn-glycerol + H2O <=> D-Galactose + Glycerol (R01104, EC 3.2.1.22). Catalysed by alpha-galactosidase: GLA.
* Epimelibiose <=> D-Mannose + D-Galactose. Epimelibiose + H2O <=> D-Mannose + D-Galactose (R01329, EC 3.2.1.22). Catalysed by alpha-galactosidase: GLA.
* Melibiitol <=> D-Sorbitol + D-Galactose. Melibiitol + H2O <=> D-Sorbitol + D-Galactose (R02926, EC 3.2.1.22). Catalysed by alpha-galactosidase: GLA.

This pathway is Galactose metabolism - Nipponia nippon (crested ibis).
KEGG pathway nni00052
Class: Metabolism > Carbohydrate metabolism

Modules complete in this genome:
* Galactose degradation, Leloir pathway, galactose => alpha-D-glucose-1P (M00632)
* UDP-Gal biosynthesis, Gal => UDP-Gal (M00554)
